O-Antigen nucleotide sugar biosynthesis - Crassaminicella indica
KEGG pathway cras00541
Organism: Crassaminicella indica (Prokaryotes > Bacteria > Clostridia > Crassaminicella)
Genes are placed on KEGG's reference pathway by orthology. The organism may not use every step.
Class: Metabolism > Glycan biosynthesis and metabolism

## dTDP-L-Rha biosynthesis, Glc-1P => dTDP-L-Rha (module M00793, complete in this genome)
1) D-Glucose 1-phosphate => dTDP-glucose. dTTP + D-Glucose 1-phosphate <=> Diphosphate + dTDP-glucose (R02328, EC 2.7.7.24). Catalysed by glucose-1-phosphate thymidylyltransferase: KVH43_00730.
2) dTDP-glucose => dTDP-4-oxo-6-deoxy-D-glucose. dTDP-glucose <=> dTDP-4-oxo-6-deoxy-D-glucose + H2O (R06513, EC 4.2.1.46). Catalysed by dTDP-glucose 4,6-dehydratase: rfbB (KVH43_00740).
3) dTDP-4-oxo-6-deoxy-D-glucose <=> dTDP-4-dehydro-beta-L-rhamnose (R06514, EC 5.1.3.13). Catalysed by dTDP-4-dehydrorhamnose 3,5-epimerase: rfbC (KVH43_00745).
4) dTDP-4-dehydro-beta-L-rhamnose => dTDP-L-rhamnose. dTDP-L-rhamnose + NADP+ <=> dTDP-4-dehydro-beta-L-rhamnose + NADPH + H+ (R02777, EC 1.1.1.133). Catalysed by dTDP-4-dehydrorhamnose reductase: rfbD (KVH43_00735).

## dTDP-Qui3NAc biosynthesis, Glc-1P => dTDP-Qui3NAc (module M01024, partly present)
1) D-Glucose 1-phosphate => dTDP-glucose. Reaction R02328 (KVH43_00730), as in step 1 of module M00793.
2) dTDP-glucose => dTDP-4-oxo-6-deoxy-D-glucose. Reaction R06513 (rfbB), as in step 2 of module M00793.
3) dTDP-4-oxo-6-deoxy-D-glucose <=> dTDP-3-oxo-6-deoxy-D-glucose (R06424, EC 5.3.2.4). Catalysed by TDP-4-oxo-6-deoxy-alpha-D-glucose-3,4-oxoisomerase: KVH43_11465.
4) dTDP-3-oxo-6-deoxy-D-glucose => dTDP-3-amino-3,6-dideoxy-D-glucose. dTDP-3-oxo-6-deoxy-D-glucose + L-Glutamate <=> dTDP-3-amino-3,6-dideoxy-D-glucose + 2-Oxoglutarate (R06423, EC 2.6.1.89). Catalysed by dTDP-3-amino-3,6-dideoxy-alpha-D-glucopyranose transaminase: KVH43_11460.
5) dTDP-3-amino-3,6-dideoxy-D-glucose => dTDP-3-acetamido-3,6-dideoxy-alpha-D-glucose. Reaction R12549. No gene is listed for this step.

## Further reactions
- UDP-N-acetyl-alpha-D-glucosamine => UDP-2-acetamido-2,6-dideoxy-beta-L-arabino-hexos-4-ulose. UDP-N-acetyl-alpha-D-glucosamine <=> UDP-2-acetamido-2,6-dideoxy-beta-L-arabino-hexos-4-ulose + H2O (R09697, EC 4.2.1.115). Catalysed by UDP-N-acetylglucosamine 4,6-dehydratase: pseB (KVH43_07150).
- UDP-glucose => UDP-glucuronate. UDP-glucose + H2O + 2 NAD+ <=> UDP-glucuronate + 2 NADH + 2 H+ (R00286, EC 1.1.1.22). Catalysed by UDPglucose 6-dehydrogenase: KVH43_08335.
- UDP-N-acetyl-alpha-D-glucosamine <=> UDP-N-acetyl-D-mannosamine (R00420, EC 5.1.3.14). Catalysed by UDP-N-acetylglucosamine 2-epimerase (non-hydrolysing): wecB (KVH43_03075).
- D-Mannose 1-phosphate <=> GDP-mannose. GTP + D-Mannose 1-phosphate <=> Diphosphate + GDP-mannose (R00885, EC 2.7.7.13). Catalysed by mannose-1-phosphate guanylyltransferase / phosphomannomutase: KVH43_08010.
- D-Glucose 1-phosphate <=> UDP-glucose. UTP + D-Glucose 1-phosphate <=> Diphosphate + UDP-glucose (R00289, EC 2.7.7.9). Catalysed by UTP--glucose-1-phosphate uridylyltransferase: galU (KVH43_02820).
- N-Acetyl-alpha-D-glucosamine 1-phosphate => UDP-N-acetyl-alpha-D-glucosamine. UTP + N-Acetyl-alpha-D-glucosamine 1-phosphate <=> Diphosphate + UDP-N-acetyl-alpha-D-glucosamine (R00416, EC 2.7.7.23). Catalysed by bifunctional UDP-N-acetylglucosamine pyrophosphorylase / glucosamine-1-phosphate N-acetyltransferase: glmU (KVH43_05890).

## Modules complete in this genome
- dTDP-L-Rha biosynthesis, Glc-1P => dTDP-L-Rha (M00793)
